MapMan bin: lipid metabolism > 'exotics' (steroids, squalene etc) > phosphatidylcholinesterol O-acyltransferase
Species: Eucalyptus grandis
Database: MapMan bin assignment (MapMan 3, Phytozome 201)
Identifier: 11.8.10
Parent bin: lipid metabolism > 'exotics'(steroids, squalene etc)

Genes assigned to this bin (4):
XM_030641893.1 EUGRSUZ_K00007 LOC104426937 LOC104436439
